A KEGG organism pathway
Organism: Clavibacter seminis (Prokaryotes > Bacteria > Actinomycetota > Clavibacter)
Genes are placed on KEGG's reference pathway by orthology. The organism may not use every step.
Only part of this genome's gene assignments is listed here.

Reactions
- L-Selenocysteine => L-Alanine + Hydrogen selenide. L-Selenocysteine + Reduced acceptor <=> Hydrogen selenide + L-Alanine + Acceptor (R03599, EC 4.4.1.16). Catalysed by cysteine desulfurase / selenocysteine lyase: KYT88_11465.
- L-Selenocysteine => L-Selenocystathionine. O-Phosphorylhomoserine + L-Selenocysteine <=> L-Selenocystathionine + Orthophosphate (R04944, EC 2.5.1.48). Catalysed by cystathionine gamma-synthase: KYT88_04480.
- L-Selenomethionine => Selenomethionyl-tRNA(Met). ATP + L-Selenomethionine + tRNA(Met) <=> AMP + Diphosphate + Selenomethionyl-tRNA(Met) (R04773, EC 6.1.1.10). Catalysed by methionyl-tRNA synthetase: metG (KYT88_12250).
- L-Selenocysteine => L-Selenocystathionine. O-Succinyl-L-homoserine + L-Selenocysteine <=> L-Selenocystathionine + Succinate (R04946, EC 2.5.1.48). Catalysed by cystathionine gamma-synthase: KYT88_04480.
- Selenite => Hydrogen selenide. Hydrogen selenide + 3 NADP+ + 3 H2O <=> Selenite + 3 NADPH + 5 H+ (R03596, EC 1.8.1.9). Catalysed by thioredoxin reductase (NADPH): trxB (KYT88_15560).
- Methylselenic acid => Methaneselenol. 2 NADPH + 2 H+ + Methylselenic acid <=> 2 NADP+ + 2 H2O + Methaneselenol (R09372, EC 1.8.1.9). Catalysed by thioredoxin reductase (NADPH): trxB.

The pathway described above: Selenocompound metabolism - Clavibacter seminis
KEGG pathway csei00450
Class: Metabolism > Metabolism of other amino acids
